DUMP biosynthesis in Micromonospora wenchangensis

Class: Pyrimidine metabolism. Proteins placed by automatic annotation (unreviewed entries).

Sub-pathway: dUMP from dCTP
Step 1 of 1: dCTP deaminase (dUMP-forming) (EC 3.5.4.30). Genes: dcd (B5D80_21505, A0A246RI20)
  dCTP + 2 H2O = dUMP + NH4(+) + diphosphate [RHEA:19205]

Sub-pathway: dUMP from dCTP (dUTP route)
Step 2 of 2: dUTP diphosphatase (EC 3.6.1.23). Genes: dut (B5D80_25205, A0A246RH80)
  dUTP + H2O = dUMP + diphosphate + H(+) [RHEA:10248]
